Carbapenem biosynthesis - Drepanopeziza brunnea
KEGG pathway mbe00332
Organism: Drepanopeziza brunnea (Eukaryotes > Fungi > Ascomycetes > Leotiomycetes)
The steps and any description are KEGG's general ones. This genome's genes are matched to them by orthology.
Class: Metabolism > Biosynthesis of other secondary metabolites

Carbapenems are broad-spectrum beta-lactam antibiotics, which are often considered as the antibiotics of last resort. A naturally occurring carbapenem, thienamycin, was first discovered in Streptomyces cattleya. This diagram shows how a simple carbapenem, carbapenem-3-carboxylate, is synthesized from malonyl-CoA and pyrroline-5-carboxylate. For structurally complex carbapenems, such as thienamycin, olivanic acid, epi-thienamycin and carbapenems of the OA-6129 group, uncertainty remains about the mechanism and timing for the inversion of the C-5 carbapenam bridgehead, the desaturation of the C-2/C-3 bond and the attachment of the C-2 and C-6 side chains.

Reactions:
L-Glutamate => L-Glutamyl 5-phosphate. ATP + L-Glutamate <=> ADP + L-Glutamyl 5-phosphate (R00239, EC 2.7.2.11). Catalysed by glutamate 5-kinase: MBM_00277.
L-Glutamyl 5-phosphate => L-Glutamate 5-semialdehyde. L-Glutamate 5-semialdehyde + Orthophosphate + NADP+ <=> L-Glutamyl 5-phosphate + NADPH + H+ (R03313, EC 1.2.1.41). Catalysed by glutamate-5-semialdehyde dehydrogenase: MBM_08063.
